# Peptidoglycan biosynthesis - Devosia salina
KEGG pathway dsal00550
Organism: Devosia salina (Prokaryotes > Bacteria > Alphaproteobacteria > Devosia)
The steps and any description are KEGG's general ones. This genome's genes are matched to them by orthology.
Class: Metabolism > Glycan biosynthesis and metabolism

Reactions
* UDP-N-acetyl-alpha-D-glucosamine => UDP-N-acetyl-3-(1-carboxyvinyl)-D-glucosamine. Phosphoenolpyruvate + UDP-N-acetyl-alpha-D-glucosamine <=> UDP-N-acetyl-3-(1-carboxyvinyl)-D-glucosamine + Orthophosphate (R00660, EC 2.5.1.7). Catalysed by UDP-N-acetylglucosamine 1-carboxyvinyltransferase: murA (K1X15_02285).
* UDP-N-acetyl-3-(1-carboxyvinyl)-D-glucosamine => UDP-N-acetylmuramate. UDP-N-acetylmuramate + NAD+ <=> UDP-N-acetyl-3-(1-carboxyvinyl)-D-glucosamine + NADH + H+ (R03191, EC 1.3.1.98). Catalysed by UDP-N-acetylmuramate dehydrogenase: murB (K1X15_08605).
* UDP-N-acetylmuramate => UDP-N-acetylmuramoyl-L-alanine. ATP + UDP-N-acetylmuramate + L-Alanine <=> ADP + Orthophosphate + UDP-N-acetylmuramoyl-L-alanine (R03193, EC 6.3.2.8). Catalysed by UDP-N-acetylmuramate--alanine ligase: murC (K1X15_12210).
* UDP-N-acetylmuramoyl-L-alanyl-gamma-D-glutamyl-L-lysine + D-Alanyl-D-alanine => UDPMurNAc(oyl-L-Ala-D-gamma-Glu-L-Lys-D-Ala-D-Ala). ATP + UDP-N-acetylmuramoyl-L-alanyl-gamma-D-glutamyl-L-lysine + D-Alanyl-D-alanine <=> ADP + Orthophosphate + UDPMurNAc(oyl-L-Ala-D-gamma-Glu-L-Lys-D-Ala-D-Ala) (R04573, EC 6.3.2.10). Catalysed by UDP-N-acetylmuramoyl-tripeptide--D-alanyl-D-alanine ligase: K1X15_12230.
* UDPMurNAc(oyl-L-Ala-D-gamma-Glu-L-Lys-D-Ala-D-Ala) + di-trans,poly-cis-Undecaprenyl phosphate => MurAc(oyl-L-Ala-D-gamma-Glu-L-Lys-D-Ala-D-Ala)-diphospho-undecaprenol. UDPMurNAc(oyl-L-Ala-D-gamma-Glu-L-Lys-D-Ala-D-Ala) + di-trans,poly-cis-Undecaprenyl phosphate <=> UMP + MurAc(oyl-L-Ala-D-gamma-Glu-L-Lys-D-Ala-D-Ala)-diphospho-undecaprenol (R05629, EC 2.7.8.13). Catalysed by phospho-N-acetylmuramoyl-pentapeptide-transferase: mraY (K1X15_12225).
* MurAc(oyl-L-Ala-D-gamma-Glu-L-Lys-D-Ala-D-Ala)-diphospho-undecaprenol => Undecaprenyl-diphospho-N-acetylmuramoyl-(N-acetylglucosamine)-L-alanyl-gamma-D-glutamyl-L-lysyl-D-alanyl-D-alanine. MurAc(oyl-L-Ala-D-gamma-Glu-L-Lys-D-Ala-D-Ala)-diphospho-undecaprenol + UDP-N-acetyl-alpha-D-glucosamine <=> Undecaprenyl-diphospho-N-acetylmuramoyl-(N-acetylglucosamine)-L-alanyl-gamma-D-glutamyl-L-lysyl-D-alanyl-D-alanine + UDP (R05662, EC 2.4.1.227). Catalysed by UDP-N-acetylglucosamine--N-acetylmuramyl-(pentapeptide) pyrophosphoryl-undecaprenol N-acetylglucosamine transferase: murG (K1X15_12215).
* UDP-N-acetylmuramoyl-L-alanyl-D-glutamate => UDP-N-acetylmuramoyl-L-alanyl-gamma-D-glutamyl-meso-2,6-diaminopimelate. ATP + UDP-N-acetylmuramoyl-L-alanyl-D-glutamate + meso-2,6-Diaminoheptanedioate <=> ADP + Orthophosphate + UDP-N-acetylmuramoyl-L-alanyl-gamma-D-glutamyl-meso-2,6-diaminopimelate (R02788, EC 6.3.2.13). Catalysed by UDP-N-acetylmuramoyl-L-alanyl-D-glutamate--2,6-diaminopimelate ligase: K1X15_12235.
* UDP-N-acetylmuramoyl-L-alanyl-gamma-D-glutamyl-meso-2,6-diaminopimelate + D-Alanyl-D-alanine => UDP-N-acetylmuramoyl-L-alanyl-D-glutamyl-6-carboxy-L-lysyl-D-alanyl-D-alanine. ATP + UDP-N-acetylmuramoyl-L-alanyl-gamma-D-glutamyl-meso-2,6-diaminopimelate + D-Alanyl-D-alanine <=> ADP + Orthophosphate + UDP-N-acetylmuramoyl-L-alanyl-D-glutamyl-6-carboxy-L-lysyl-D-alanyl-D-alanine (R04617, EC 6.3.2.10). Catalysed by UDP-N-acetylmuramoyl-tripeptide--D-alanyl-D-alanine ligase: K1X15_12230.
* UDP-N-acetylmuramoyl-L-alanyl-D-glutamyl-6-carboxy-L-lysyl-D-alanyl-D-alanine + di-trans,poly-cis-Undecaprenyl phosphate => Undecaprenyl-diphospho-N-acetylmuramoyl-L-alanyl-D-glutamyl-meso-2,6-diaminopimeloyl-D-alanyl-D-alanine. UDP-N-acetylmuramoyl-L-alanyl-D-glutamyl-6-carboxy-L-lysyl-D-alanyl-D-alanine + di-trans,poly-cis-Undecaprenyl phosphate <=> UMP + Undecaprenyl-diphospho-N-acetylmuramoyl-L-alanyl-D-glutamyl-meso-2,6-diaminopimeloyl-D-alanyl-D-alanine (R05630, EC 2.7.8.13). Catalysed by phospho-N-acetylmuramoyl-pentapeptide-transferase: mraY.
* Undecaprenyl-diphospho-N-acetylmuramoyl-L-alanyl-D-glutamyl-meso-2,6-diaminopimeloyl-D-alanyl-D-alanine => Undecaprenyl-diphospho-N-acetylmuramoyl-(N-acetylglucosamine)-L-alanyl-D-glutamyl-meso-2,6-diaminopimeloyl-D-alanyl-D-alanine. Undecaprenyl-diphospho-N-acetylmuramoyl-L-alanyl-D-glutamyl-meso-2,6-diaminopimeloyl-D-alanyl-D-alanine + UDP-N-acetyl-alpha-D-glucosamine <=> Undecaprenyl-diphospho-N-acetylmuramoyl-(N-acetylglucosamine)-L-alanyl-D-glutamyl-meso-2,6-diaminopimeloyl-D-alanyl-D-alanine + UDP (R05032, EC 2.4.1.227). Catalysed by UDP-N-acetylglucosamine--N-acetylmuramyl-(pentapeptide) pyrophosphoryl-undecaprenol N-acetylglucosamine transferase: murG.
* UDP-N-acetylmuramoyl-L-alanine => UDP-N-acetyl-alpha-D-muramoyl-L-alanyl-L-glutamate. ATP + UDP-N-acetylmuramoyl-L-alanine + L-Glutamate <=> ADP + Orthophosphate + UDP-N-acetyl-alpha-D-muramoyl-L-alanyl-L-glutamate (R12272, EC 6.3.2.53). Catalysed by UDP-N-acetylmuramoyl-L-alanine---L-glutamate ligase: murD (K1X15_14525).
* UDP-N-acetyl-alpha-D-muramoyl-L-alanyl-L-glutamate => UDP-N-acetylmuramoyl-L-alanyl-D-glutamate. ATP + UDP-N-acetyl-alpha-D-muramoyl-L-alanyl-L-glutamate + H2O <=> AMP + Diphosphate + UDP-N-acetylmuramoyl-L-alanyl-D-glutamate (R12271, EC 5.1.1.23). Catalysed by UDP-N-acetyl-alpha-D-muramoyl-L-alanyl-L-glutamate epimerase: K1X15_14520.
* UDP-N-acetyl-3-(1-carboxyvinyl)-D-glucosamine => UDP-N-acetylmuramate. UDP-N-acetylmuramate + NADP+ <=> UDP-N-acetyl-3-(1-carboxyvinyl)-D-glucosamine + NADPH + H+ (R03192, EC 1.3.1.98). Catalysed by UDP-N-acetylmuramate dehydrogenase: murB.
* D-Alanine <=> D-Alanyl-D-alanine. ATP + 2 D-Alanine <=> ADP + Orthophosphate + D-Alanyl-D-alanine (R01150, EC 6.3.2.4). Catalysed by D-alanine-D-alanine ligase: K1X15_12205.
* trans,trans-Farnesyl diphosphate => di-trans,poly-cis-Undecaprenyl diphosphate. trans,trans-Farnesyl diphosphate + 8 Isopentenyl diphosphate <=> di-trans,poly-cis-Undecaprenyl diphosphate + 8 Diphosphate (R06447, EC 2.5.1.31). Catalysed by undecaprenyl diphosphate synthase: K1X15_08070.
* di-trans,poly-cis-Undecaprenyl diphosphate => di-trans,poly-cis-Undecaprenyl phosphate. di-trans,poly-cis-Undecaprenyl diphosphate + H2O <=> di-trans,poly-cis-Undecaprenyl phosphate + Orthophosphate (R05627, EC 3.6.1.27). Catalysed by undecaprenyl-diphosphatase: K1X15_21035; undecaprenyl-diphosphatase: K1X15_13105.

Other genes on the map
* K1X15_18080: transglycosylase domain-containing protein [K03814; EC 2.4.99.28]
* K1X15_05015: PBP1A family penicillin-binding protein [K05366; EC 2.4.99.28, 3.4.16.4]
* K1X15_08730: penicillin-binding protein 1A [K05366; EC 2.4.99.28, 3.4.16.4]
* K1X15_00050: PBP1A family penicillin-binding protein [K05366; EC 2.4.99.28, 3.4.16.4]
* K1X15_12240: penicillin-binding protein 2 [K03587; EC 3.4.16.4]
* K1X15_08290: D-alanyl-D-alanine carboxypeptidase [K07258; EC 3.4.16.4]
